D-Amino acid metabolism - Borrelia finlandensis
KEGG pathway bff00470
Organism: Borrelia finlandensis (Prokaryotes > Bacteria > Spirochaetota > Borreliella)
The steps and any description are KEGG's general ones. This genome's genes are matched to them by orthology.
Class: Metabolism > Metabolism of other amino acids

Reactions:
- L-Alanine <=> D-Alanine (R00401, EC 5.1.1.1). Catalysed by alanine racemase: alr (QIA19_01310).
- D-Alanine => D-Alanyl-D-alanine. ATP + 2 D-Alanine <=> ADP + Orthophosphate + D-Alanyl-D-alanine (R01150, EC 6.3.2.4). Catalysed by D-alanine-D-alanine ligase: QIA19_01505.
- D-Glutamate => UDP-N-acetylmuramoyl-L-alanyl-D-glutamate. ATP + UDP-N-acetylmuramoyl-L-alanine + D-Glutamate <=> ADP + Orthophosphate + UDP-N-acetylmuramoyl-L-alanyl-D-glutamate (R02783, EC 6.3.2.9). Catalysed by UDP-N-acetylmuramoylalanine--D-glutamate ligase: murD (QIA19_03450).
- L-Glutamate <=> D-Glutamate (R00260, EC 5.1.1.3). Catalysed by glutamate racemase: murI (QIA19_01025).
